Organism: Homo sapiens
Evidence: text mining, prediction, high-throughput screens or automatic expansion of pathway diagrams; not curated as such by hand

Text-mined or predicted regulation:
- Transcription factors without a cited paper, each regulates transcription of [this gene product]: CTCF, RAD21, REST [ENCODE-distal]; ESRRA [ENCODE-proximal]; HNF4A, TFAP2C [PAZAR, DoRothEA confidence D]

Target: FITM1
Identifier: A5D6W6
Protein name: Fat storage-inducing transmembrane protein 1